# Carbapenem biosynthesis - Thiomonas arsenitoxydans
KEGG pathway thi00332
Organism: Thiomonas arsenitoxydans (Prokaryotes > Bacteria > Betaproteobacteria > Thiomonas)
Derived from the reference map by orthology, which does not show that the pathway is active here.
Class: Metabolism > Biosynthesis of other secondary metabolites

Reactions
  L-Glutamate => L-Glutamyl 5-phosphate. ATP + L-Glutamate <=> ADP + L-Glutamyl 5-phosphate (R00239, EC 2.7.2.11). Catalysed by glutamate 5-kinase: proB (THI_0636).
  L-Glutamyl 5-phosphate => L-Glutamate 5-semialdehyde. L-Glutamate 5-semialdehyde + Orthophosphate + NADP+ <=> L-Glutamyl 5-phosphate + NADPH + H+ (R03313, EC 1.2.1.41). Catalysed by glutamate-5-semialdehyde dehydrogenase: proA (THI_3457).
